CTP biosynthesis via de novo pathway in Mucilaginibacter yixingensis

Class: Pyrimidine metabolism. Proteins placed by automatic annotation (unreviewed entries).

Sub-pathway: UDP from UMP (UMPK route)
Step 1 of 1: UMP kinase (EC 2.7.4.22). Genes: pyrH (C8P68_105209, A0A2T5J8B5)
  UMP + ATP = UDP + ADP [RHEA:24400]

Sub-pathway: CTP from UDP
Step 2 of 2: CTP synthase (glutamine hydrolyzing) (EC 6.3.4.2). Genes: pyrG (C8P68_101600, A0A2T5JG74)
  UTP + L-glutamine + ATP + H2O = CTP + L-glutamate + ADP + phosphate + 2 H(+) [RHEA:26426]
  L-glutamine + H2O = L-glutamate + NH4(+) [RHEA:15889]
  UTP + NH4(+) + ATP = CTP + ADP + phosphate + 2 H(+) [RHEA:16597]
